Gut microbiome atlas model msp_0813: D-Glutamine and D-glutamate metabolism
Organism: unclassified Muribaculaceae (metagenomic species pangenome msp_0813)
3 reactions.
The model file names no subsystems; reactions are grouped by the subsystem or pathway that their identifiers have in BiGG, VMH, KEGG or MetaCyc, so a group may be only a fragment of its pathway.

reaction | equation | compartment | EC | gene rule | PMID
rxn00193: L-Glutamate racemase | L-Glutamate <-> D-Glutamate | cytosol | 5.1.1.3 | - | -
rxn02008: UDP-N-acetylmuramoyl-L-alanine:D-glutamate ligase(ADP-forming) | ATP + D-Glutamate + UDP-N-acetylmuramoyl-L-alanine -> ADP + Phosphate + H+ + UDP-N-acetylmuramoyl-L-alanyl-D-glutamate | cytosol | 6.3.2.9 | - | -
rxn02286: UDP-N-acetylmuramate:L-alanine ligase (ADP-forming) | ATP + L-Alanine + UDP-MurNAc -> ADP + Phosphate + H+ + UDP-N-acetylmuramoyl-L-alanine | cytosol | 6.3.2.8 | - | -